A KEGG organism pathway
Organism: Gluconobacter sphaericus (Prokaryotes > Bacteria > Alphaproteobacteria > Gluconobacter)
The steps and any description are KEGG's general ones. This genome's genes are matched to them by orthology.

## Reaction sequence 1
1. L-Glutamate => gamma-L-Glutamyl-L-cysteine. ATP + L-Glutamate + L-Cysteine <=> ADP + Orthophosphate + gamma-L-Glutamyl-L-cysteine (R00894, EC 6.3.2.2). Catalysed by glutamate---cysteine ligase: IGS75_11255.
2. gamma-L-Glutamyl-L-cysteine => Glutathione. ATP + gamma-L-Glutamyl-L-cysteine + Glycine <=> ADP + Orthophosphate + Glutathione (R00497, EC 6.3.2.3). Catalysed by glutathione synthase: gshB (IGS75_10695).

## Further reactions
5-Oxoproline => L-Glutamate. ATP + 5-Oxoproline + 2 H2O <=> ADP + Orthophosphate + L-Glutamate (R00251, EC 3.5.2.9). Catalysed by 5-oxoprolinase (ATP-hydrolysing) subunit A: IGS75_07595; 5-oxoprolinase (ATP-hydrolysing) subunit C: IGS75_07600.
NADPH + Glutathione disulfide => NADP+ + Glutathione. 2 Glutathione + NADP+ <=> Glutathione disulfide + NADPH + H+ (R00115, EC 1.8.1.7). Catalysed by glutathione reductase (NADPH): gorA (IGS75_10205).
Glutathione => Glutathione disulfide. Hydrogen peroxide + 2 Glutathione <=> Glutathione disulfide + 2 H2O (R00274, EC 1.11.1.9). Catalysed by glutathione peroxidase: IGS75_10775.
Glutathione => Cys-Gly + L-Glutamate. Glutathione + H2O <=> Cys-Gly + L-Glutamate (R00494, EC 3.4.19.13). Catalysed by gamma-glutamyltranspeptidase / glutathione hydrolase: ggt (IGS75_03680), IGS75_09125.
Cys-Gly => Glycine + L-Cysteine. Cys-Gly + H2O <=> L-Cysteine + Glycine (R00899, EC 3.4.11.1). Catalysed by leucyl aminopeptidase: IGS75_01985, IGS75_10985.
Glutathione + L-Amino acid => (5-L-Glutamyl)-L-amino acid + Cys-Gly. Glutathione + L-Amino acid <=> Cys-Gly + (5-L-Glutamyl)-L-amino acid (R01262, EC 2.3.2.2). Catalysed by gamma-glutamyltranspeptidase / glutathione hydrolase: ggt, IGS75_09125.
RX + Glutathione => R-S-Glutathione. RX + Glutathione <=> Halide + R-S-Glutathione (R03522, EC 2.5.1.18). Catalysed by glutathione S-transferase: IGS75_02490, IGS75_07860, IGS75_14100.
R-S-Glutathione => R-S-Cysteinylglycine + L-Glutamate. R-S-Glutathione + H2O <=> R-S-Cysteinylglycine + L-Glutamate (R03916, EC 2.3.2.2). Catalysed by gamma-glutamyltranspeptidase / glutathione hydrolase: ggt, IGS75_09125.
R-S-Cysteinylglycine => S-Substituted L-cysteine + Glycine. R-S-Cysteinylglycine + H2O <=> S-Substituted L-cysteine + Glycine (R04951, EC 3.4.11.1). Catalysed by leucyl aminopeptidase: IGS75_01985, IGS75_10985.
NADP+ => NADPH. 6-Phospho-D-gluconate + NADP+ <=> D-Ribulose 5-phosphate + CO2 + NADPH + H+ (R01528, EC 1.1.1.44). Catalysed by 6-phosphogluconate dehydrogenase: gnd (IGS75_08065), gnd (IGS75_09925).
NADP+ => NADPH. beta-D-Glucose 6-phosphate + NADP+ <=> D-Glucono-1,5-lactone 6-phosphate + NADPH + H+ (R02736, EC 1.1.1.363, 1.1.1.49). Catalysed by glucose-6-phosphate 1-dehydrogenase: zwf (IGS75_00915).
L-Ornithine => Putrescine. L-Ornithine <=> Putrescine + CO2 (R00670, EC 4.1.1.17). Catalysed by ornithine decarboxylase: IGS75_02685.
Putrescine => Spermidine. S-Adenosylmethioninamine + Putrescine <=> 5'-Methylthioadenosine + Spermidine (R01920, EC 2.5.1.16). Catalysed by spermidine synthase: speE (IGS75_06120).
Cadaverine => Aminopropylcadaverine. S-Adenosylmethioninamine + Cadaverine <=> 5'-Methylthioadenosine + Aminopropylcadaverine (R08359, EC 2.5.1.16). Catalysed by spermidine synthase: speE.

The pathway described above: Glutathione metabolism - Gluconobacter sphaericus
KEGG pathway gsp00480
Class: Metabolism > Metabolism of other amino acids

## Modules complete in this genome
Glutathione biosynthesis, glutamate => glutathione (M00118)
